Organism: Triticum turgidum
Source: MapMan bin assignment (PLAZA 5.0)

Genes assigned to this bin (8):
TRITD2Av1G041650, TRITD7Bv1G160980, TRITD2Bv1G064250, TRITD7Av1G207140, TRITD2Av1G052690, TRITD1Av1G116630, TRITD2Bv1G056090, TRITD1Bv1G118900

MapMan bin: Protein modification > phosphorylation > CAMK protein kinase superfamily > protein kinase (CRK)
Identifier: 18.4.5.5
Parent bin: Protein modification > phosphorylation > CAMK protein kinase superfamily
